Organism: Schrenkiella parvula
Source: MapMan bin assignment (PLAZA 5.0)

Genes assigned to this bin (6):
Sp4g17570, Sp3g14880, Sp4g11700, Sp3g07780, Sp4g28950, Sp6g40080

MapMan bin: Protein modification > phosphorylation > protein serine/threonine phosphatase superfamily > PPM/PP2C Mn/Mg-dependent phosphatase families > clade C phosphatase
Identifier: 18.4.25.2.3
Parent bin: Protein modification > phosphorylation > protein serine/threonine phosphatase superfamily > PPM/PP2C Mn/Mg-dependent phosphatase families
